Benzoate degradation - Haemophilus parahaemolyticus
KEGG pathway hpaa00362
Organism: Haemophilus parahaemolyticus (Prokaryotes > Bacteria > other Gammaproteobacteria > Haemophilus)
The steps and any description are KEGG's general ones. This genome's genes are matched to them by orthology.
Class: Metabolism > Xenobiotics biodegradation and metabolism

Reactions:
- 3-Oxoadipyl-CoA => Succinyl-CoA + Acetyl-CoA. Succinyl-CoA + Acetyl-CoA <=> CoA + 3-Oxoadipyl-CoA (R00829, EC 2.3.1.16). Catalysed by acetyl-CoA acyltransferase: E5Q53_02755.
- 3-Hydroxypimeloyl-CoA => 3-Oxopimeloyl-CoA. 3-Hydroxypimeloyl-CoA + NAD+ <=> 3-Oxopimeloyl-CoA + NADH + H+ (R05305, EC 1.1.1.35). Catalysed by 3-hydroxyacyl-CoA dehydrogenase / enoyl-CoA hydratase / 3-hydroxybutyryl-CoA epimerase: E5Q53_02760.
- 3-Oxopimeloyl-CoA => Glutaryl-CoA. 3-Oxopimeloyl-CoA + CoA <=> Glutaryl-CoA + Acetyl-CoA (R05586, EC 2.3.1.16). Catalysed by acetyl-CoA acyltransferase: E5Q53_02755.
- Crotonoyl-CoA => (S)-3-Hydroxybutanoyl-CoA. (S)-3-Hydroxybutanoyl-CoA <=> Crotonoyl-CoA + H2O (R03026, EC 4.2.1.17). Catalysed by 3-hydroxyacyl-CoA dehydrogenase / enoyl-CoA hydratase / 3-hydroxybutyryl-CoA epimerase: E5Q53_02760.
- Acetoacetyl-CoA => Acetyl-CoA. 2 Acetyl-CoA <=> CoA + Acetoacetyl-CoA (R00238, EC 2.3.1.16). Catalysed by acetyl-CoA acyltransferase: E5Q53_02755.
- Glutaconyl-1-CoA => Crotonoyl-CoA. Glutaconyl-1-CoA <=> Crotonoyl-CoA + CO2 (R03028, EC 1.3.8.6, 7.2.4.5). Catalysed by carboxybiotin decarboxylase: E5Q53_04135.
